Pathway: Ribosome - Helicoverpa zea (corn earworm)
KEGG pathway hze03010
Organism: Helicoverpa zea (corn earworm) (Eukaryotes > Animals > Insects > Lepidoptera)
The steps and any description are KEGG's general ones. This genome's genes are matched to them by orthology.
Class: Genetic Information Processing > Translation

[Genes]
* 124644719: small subunit ribosomal RNA [K01979]
* 124644720: small subunit ribosomal RNA [K01979]
* 124644715: large subunit ribosomal RNA [K01982]
* 124629437: 5S ribosomal RNA [K01981]
* 124629438: 5S ribosomal RNA [K01981]
* 124629439: 5S ribosomal RNA [K01981]
* 124629440: 5S ribosomal RNA [K01981]
* 124629441: 5S ribosomal RNA [K01981]
* 124629442: 5S ribosomal RNA [K01981]
* 124634777: 5S ribosomal RNA [K01981]
* 124634778: 5S ribosomal RNA [K01981]
* 124634779: 5S ribosomal RNA [K01981]
* 124634780: 5S ribosomal RNA [K01981]
* 124634781: 5S ribosomal RNA [K01981]
* 124634782: 5S ribosomal RNA [K01981]
* 124634783: 5S ribosomal RNA [K01981]
* 124634784: 5S ribosomal RNA [K01981]
* 124634785: 5S ribosomal RNA [K01981]
* 124634786: 5S ribosomal RNA [K01981]
* 124634787: 5S ribosomal RNA [K01981]
* 124634788: 5S ribosomal RNA [K01981]
* 124634796: 5S ribosomal RNA [K01981]
* 124634797: 5S ribosomal RNA [K01981]
* 124634798: 5S ribosomal RNA [K01981]
* 124635451: 5S ribosomal RNA [K01981]
* 124635453: 5S ribosomal RNA [K01981]
* 124635454: 5S ribosomal RNA [K01981]
* 124635455: 5S ribosomal RNA [K01981]
* 124635564: 5S ribosomal RNA [K01981]
* 124635570: 5S ribosomal RNA [K01981]
* 124635576: 5S ribosomal RNA [K01981]
* 124635611: 5S ribosomal RNA [K01981]
* 124635619: 5S ribosomal RNA [K01981]
* 124635623: 5S ribosomal RNA [K01981]
* 124635629: 5S ribosomal RNA [K01981]
* 124636707: 5S ribosomal RNA [K01981]
* 124636710: 5S ribosomal RNA [K01981]
* 124636711: 5S ribosomal RNA [K01981]
* 124637227: 5S ribosomal RNA [K01981]
* 124637228: 5S ribosomal RNA [K01981]
* 124637229: 5S ribosomal RNA [K01981]
* 124637230: 5S ribosomal RNA [K01981]
* 124637231: 5S ribosomal RNA [K01981]
* 124637232: 5S ribosomal RNA [K01981]
* 124637233: 5S ribosomal RNA [K01981]
* 124637234: 5S ribosomal RNA [K01981]
* 124637236: 5S ribosomal RNA [K01981]
* 124637237: 5S ribosomal RNA [K01981]
* 124637238: 5S ribosomal RNA [K01981]
* 124637239: 5S ribosomal RNA [K01981]
* 124637244: 5S ribosomal RNA [K01981]
* 124637245: 5S ribosomal RNA [K01981]
* 124637246: 5S ribosomal RNA [K01981]
* 124638594: 5S ribosomal RNA [K01981]
* 124638596: 5S ribosomal RNA [K01981]
* 124638597: 5S ribosomal RNA [K01981]
* 124639904: 5S ribosomal RNA [K01981]
* 124641068: 5S ribosomal RNA [K01981]
* 124641069: 5S ribosomal RNA [K01981]
* 124641070: 5S ribosomal RNA [K01981]
* 124641071: 5S ribosomal RNA [K01981]
* 124641072: 5S ribosomal RNA [K01981]
* 124641077: 5S ribosomal RNA [K01981]
* 124641078: 5S ribosomal RNA [K01981]
* 124641079: 5S ribosomal RNA [K01981]
* 124641080: 5S ribosomal RNA [K01981]
* 124641665: 5S ribosomal RNA [K01981]
* 124642503: 5S ribosomal RNA [K01981]
* 124642504: 5S ribosomal RNA [K01981]
* 124642505: 5S ribosomal RNA [K01981]
* 124642506: 5S ribosomal RNA [K01981]
* 124643575: 5S ribosomal RNA [K01981]
* 124645557: 5S ribosomal RNA [K01981]
* 124642837: 5.8S ribosomal RNA [K01986]
* 124644712: 5.8S ribosomal RNA [K01986]
* 124644717: 5.8S ribosomal RNA [K01986]
* MRO48_mgr01 (71203154): 12S ribosomal RNA [K26191]
* MRO48_mgr02 (71203152): 16S ribosomal RNA [K26192]
* sta (124633003): 40S ribosomal protein SA [K02998]
* RpS2 (124632817): 40S ribosomal protein S2 [K02981]
* RpS3 (124635793): 40S ribosomal protein S3 [K02985]
* RpS3A (124643731): 40S ribosomal protein S3a [K02984]
* RpS4 (124630411): 40S ribosomal protein S4 [K02987]
* RpS5 (124642325): 40S ribosomal protein S5 [K02989]
* RpS6 (124636974): 40S ribosomal protein S6 [K02991]
* RpS7 (124641115): 40S ribosomal protein S7 isoform X1 [K02993]
* RpS8 (124642086): 40S ribosomal protein S8 [K02995]
* RpS9 (124637925): 40S ribosomal protein S9 [K02997]
* RpS10b (124632728): 40S ribosomal protein S10 [K02947]
* RpS11 (124642288): 40S ribosomal protein S11 isoform X1 [K02949]
* RpS12 (124641370): 40S ribosomal protein S12 [K02951]
* RpS13 (124633683): 40S ribosomal protein S13 [K02953]
* RpS14 (124632053): 40S ribosomal protein S14 [K02955]
* RpS15 (124636953): 40S ribosomal protein S15 [K02958]
* RpS15A (124631398): 40S ribosomal protein S15Aa [K02957]
* RpS16 (124635776): 40S ribosomal protein S16 isoform X1 [K02960]
* RpS17 (124637054): 40S ribosomal protein S17 [K02962]
* RpS18 (124645817): 40S ribosomal protein S18 [K02964]
* RpS20 (124641517): 40S ribosomal protein S20 [K02969]
* RpS21 (124643377): 40S ribosomal protein S21 isoform X1 [K02971]
* RpS23 (124641389): 40S ribosomal protein S23 [K02973]
* RpS24 (124633329): 40S ribosomal protein S24 [K02974]
* RpS25 (124640003): 40S ribosomal protein S25 [K02975]
* RpS26 (124638938): 40S ribosomal protein S26 [K02976]
* RpS27 (124640590): 40S ribosomal protein S27 [K02978]
* RpS27A (124633969): ubiquitin-40S ribosomal protein S27a [K02977]
* RpS28b (124635317): 40S ribosomal protein S28 [K02979]
* RpS29 (124639955): 40S ribosomal protein S29 [K02980]
* RpS30 (124634008): FAU ubiquitin-like and ribosomal protein S30 isoform X1 [K02983]
* Rack1 (124638810): guanine nucleotide-binding protein subunit beta-like protein [K14753]
* mRpS2 (124636254): 28S ribosomal protein S2, mitochondrial [K02967]
* mRpS5 (124640454): 28S ribosomal protein S5, mitochondrial [K02988]
* mRpS6 (124632649): probable 28S ribosomal protein S6, mitochondrial [K02990]
* mRpS7 (124633476): 28S ribosomal protein S7, mitochondrial [K02992]
* mRpS9 (124638106): 28S ribosomal protein S9, mitochondrial [K02996]
* mRpS10 (124641805): 28S ribosomal protein S10, mitochondrial [K02946]
* mRpS11 (124632901): 28S ribosomal protein S11, mitochondrial [K02948]
* mRpS12 (124636512): 40S ribosomal protein S12, mitochondrial [K02950]
* mRpS14 (124638556): 28S ribosomal protein S14, mitochondrial [K02954]
* bonsai (124639566): 28S ribosomal protein S15, mitochondrial [K02956]
* mRpS16 (124642280): probable 28S ribosomal protein S16, mitochondrial [K02959]
* mRpS17 (124637952): 28S ribosomal protein S17, mitochondrial [K02961]
* mRpS18A (124637556): 28S ribosomal protein S18a, mitochondrial [K02963]
* mRpS18C (124641765): 28S ribosomal protein S18c, mitochondrial [K02963]
* mRpS21 (124630031): 28S ribosomal protein S21, mitochondrial [K02970]
* mRpS18B (124646098): 28S ribosomal protein S18b, mitochondrial [K16174]
* mRpS22 (124630959): 28S ribosomal protein S22, mitochondrial [K17401]
* mRpS24 (124634264): 28S ribosomal protein S24, mitochondrial [K17403]
* mRpS25 (124642047): probable 28S ribosomal protein S25, mitochondrial [K17404]
* mRpS26 (124640729): probable 28S ribosomal protein S26, mitochondrial [K17405]
* 124632442: 28S ribosomal protein S27, mitochondrial [K17406]
* mRpS28 (124634223): 28S ribosomal protein S28, mitochondrial [K17407]
* mRpS29 (124629784): 28S ribosomal protein S29, mitochondrial [K17408]
* mRpS30 (124636846): 28S ribosomal protein S30, mitochondrial [K17409]
* mRpS31 (124630794): 28S ribosomal protein S31, mitochondrial [K17410]
* mRpS33 (124633164): 28S ribosomal protein S33, mitochondrial [K17411]
* mRpS34 (124635306): uncharacterized protein LOC124635306 [K17412]
* mRpS35 (124644494): 28S ribosomal protein S35, mitochondrial [K17413]
* 124637611: uncharacterized protein LOC124637611 [K17414]
* 124638348: uncharacterized protein LOC124638348 [K27290]
* 124637091: uncharacterized protein LOC124637091 [K16830]
* 124632471: protein PTCD3 homolog, mitochondrial [K17659]
* RpL3 (124646064): 60S ribosomal protein L3 [K02925]
* RpL4 (124644422): 60S ribosomal protein L4 [K02930]
* RpL5 (124641717): 60S ribosomal protein L5 [K02932]
* RpL6 (124639537): 60S ribosomal protein L6 [K02934]
* RpL7 (124641322): 60S ribosomal protein L7 [K02937]
* RpL7A (124639121): 60S ribosomal protein L7a [K02936]
* RpL8 (124641153): 60S ribosomal protein L8 [K02938]
* RpL9 (124629915): 60S ribosomal protein L9 [K02940]
* RpL10 (124630975): 60S ribosomal protein L10 [K02866]
* RpL10Ab (124642340): 60S ribosomal protein L10a isoform X1 [K02865]
* RpL11 (124638974): 60S ribosomal protein L11 [K02868]
* RpL12 (124638373): 60S ribosomal protein L12 [K02870]
* RpL13 (124632058): 60S ribosomal protein L13 [K02873]
* RpL13A (124638772): 60S ribosomal protein L13a [K02872]
* RpL14 (124635181): 60S ribosomal protein L14 [K02875]
* RpL15 (124634440): 60S ribosomal protein L15 [K02877]
* RpL17 (124636987): 60S ribosomal protein L17 [K02880]
* RpL18 (124634867): 60S ribosomal protein L18 [K02883]
* RpL18A (124633954): 60S ribosomal protein L18a [K02882]
* RpL19 (124632429): 60S ribosomal protein L19 [K02885]
* RpL21 (124632293): 60S ribosomal protein L21 [K02889]
* RpL22 (124633428): 60S ribosomal protein L22-like [K02891]
* RpL23 (124643571): 60S ribosomal protein L23 [K02894]
* RpL23A (124631303): 60S ribosomal protein L23a [K02893]
* RpL24 (124631662): 60S ribosomal protein L24 [K02896]
* RpL24-like (124637088): probable ribosome biogenesis protein RLP24 [K02896]
* RpL26 (124633919): 60S ribosomal protein L26 [K02898]
* RpL27 (124637722): 60S ribosomal protein L27 [K02901]
* RpL27A (124632697): 60S ribosomal protein L27a [K02900]
* RpL28 (124635599): 60S ribosomal protein L28 [K02903]
* RpL29 (124633407): 60S ribosomal protein L29 [K02905]
* RpL30 (124642636): 60S ribosomal protein L30 [K02908]
* 124632604: 60S ribosomal protein L31-like [K02910]
* RpL31 (124632698): 60S ribosomal protein L31 [K02910]
* RpL32 (124644170): 60S ribosomal protein L32 [K02912]
* RpL34 (124638711): 60S ribosomal protein L34-like [K02915]
* RpL35 (124645731): 60S ribosomal protein L35 [K02918]
* RpL35A (124642362): 60S ribosomal protein L35a [K02917]
* RpL36 (124637075): 60S ribosomal protein L36 [K02920]
* RpL37-1 (124630221): 60S ribosomal protein L37 [K02922]
* RpL37A (124639072): 60S ribosomal protein L37a [K02921]
* RpL38 (124633103): 60S ribosomal protein L38 [K02923]
* RpL39 (124632764): 60S ribosomal protein L39 [K02924]
* 124629484: ubiquitin-60S ribosomal protein L40-like isoform X1 [K02927]
* 124629485: ubiquitin isoform X1 [K02927]
* RpL40 (124629486): ubiquitin-60S ribosomal protein L40 [K02927]
* RpL36A (124629747): 60S ribosomal protein L44 [K02929]
* RpLP0 (124639047): 60S acidic ribosomal protein P0 [K02941]
* RpLP1 (124638563): 60S acidic ribosomal protein P1 [K02942]
* RpLP2 (124639584): 60S acidic ribosomal protein P2 [K02943]
* mRpL1 (124634581): 39S ribosomal protein L1, mitochondrial [K02863]
* mRpL2 (124637171): 39S ribosomal protein L2, mitochondrial [K02886]
* mRpL3 (124646124): 39S ribosomal protein L3, mitochondrial [K02906]
* mRpL4 (124629752): 39S ribosomal protein L4, mitochondrial [K02926]
* mRpL9 (124640364): 39S ribosomal protein L9, mitochondrial [K02939]
* mRpL10 (124646202): 39S ribosomal protein L10, mitochondrial [K02864]
* mRpL11 (124640479): 39S ribosomal protein L11, mitochondrial [K02867]
* mRpL12 (124632947): 39S ribosomal protein L12, mitochondrial [K02935]
* mRpL13 (124638156): 39S ribosomal protein L13, mitochondrial [K02871]
* mRpL14 (124636403): 39S ribosomal protein L14, mitochondrial [K02874]
* mRpL15 (124646275): 39S ribosomal protein L15, mitochondrial [K02876]
* mRpL16 (124631444): 39S ribosomal protein L16, mitochondrial [K02878]
* mRpL17 (124636534): 39S ribosomal protein L17, mitochondrial [K02879]
* mRpL18 (124639404): 39S ribosomal protein L18, mitochondrial [K02881]
* mRpL19 (124640899): 39S ribosomal protein L19, mitochondrial [K02884]
* mRpL20 (124630688): 39S ribosomal protein L20, mitochondrial [K02887]
* mRpL21 (124630984): 39S ribosomal protein L21, mitochondrial [K02888]
* mRpL22 (124632378): 39S ribosomal protein L22, mitochondrial [K02890]
* mRpL23 (124637138): 39S ribosomal protein L23, mitochondrial [K02892]
* mRpL24 (124642457): probable 39S ribosomal protein L24, mitochondrial [K02895]
* mRpL27 (124632227): 39S ribosomal protein L27, mitochondrial [K02899]
* mRpL28 (124632532): 39S ribosomal protein L28, mitochondrial [K02902]
* mRpL30 (124640172): 39S ribosomal protein L30, mitochondrial [K02907]
* mRpL32 (124631638): 39S ribosomal protein L32, mitochondrial [K02911]
* mRpL33 (124636242): 39S ribosomal protein L33, mitochondrial [K02913]
* mRpL34 (124637111): 39S ribosomal protein L34, mitochondrial isoform X1 [K02914]
* mRpL35 (124642070): 39S ribosomal protein L35, mitochondrial [K02916]
* mRpL37 (124640496): 39S ribosomal protein L37, mitochondrial [K17418]
* mRpL38 (124629780): 39S ribosomal protein L38, mitochondrial [K17419]
* mRpL39 (124641225): 39S ribosomal protein L39, mitochondrial [K17420]
* mRpL40 (124640458): 39S ribosomal protein L40, mitochondrial [K17421]
* mRpL41 (124638793): 39S ribosomal protein L41, mitochondrial [K17422]
* mRpL42 (124633376): 39S ribosomal protein L42, mitochondrial [K17423]
* mRpL43 (124644093): 39S ribosomal protein L43, mitochondrial [K17424]
* mRpL44 (124639355): 39S ribosomal protein L44, mitochondrial [K17425; EC 3.1.26.-]
* mRpL45 (124640579): probable 39S ribosomal protein L45, mitochondrial [K17426]
* mRpL46 (124629914): 39S ribosomal protein L46, mitochondrial [K17427]
* mRpL47 (124630483): 39S ribosomal protein L47, mitochondrial [K17428]
* mRpL48 (124629589): uncharacterized protein LOC124629589 [K17429]
* mRpL49 (124636131): probable 39S ribosomal protein L49, mitochondrial [K17430]
* mRpL50 (124631360): 39S ribosomal protein L50, mitochondrial [K17431]
* mRpL51 (124643942): 39S ribosomal protein L51, mitochondrial [K17432]
* mRpL52 (124634904): 39S ribosomal protein L52, mitochondrial isoform X1 [K17433]
* mRpL53 (124640401): 39S ribosomal protein L53, mitochondrial [K17434]
* mRpL54 (124642227): 39S ribosomal protein L54, mitochondrial [K17435]
* mRpL55 (124630318): 39S ribosomal protein L55, mitochondrial [K17436]
* 124639806: uncharacterized protein LOC124639806 [K29076]
* 124633008: peptidyl-tRNA hydrolase ICT1, mitochondrial [K15033; EC 3.1.1.29]
* CRIF (124632291): growth arrest and DNA damage-inducible proteins-interacting protein 1 [K29077]
